One subsystem of sjapgem S.japonica carotenoid curated, a genome-scale metabolic model of Saccharina japonica: 7 reactions and 12 genes.

reaction | equation | compartment | EC | gene rule | PMID
molybdopterin-synthase adenylyltransferase | ATP + a small subunit of molybdopterin synthase + H+ => a carboxy-adenylated + diphosphate | cytosol | - | (SJ12357) or (SJ06337) | -
molybdopterin synthase sulfurtransferase | a carboxy-adenylated + a reduced electron acceptor + an [L-cysteine desulfurase]-S-sulfanyl-L-cysteine => AMP + a thiocarboxylated + H+ + an [L-cysteine desulfurase]-L-cysteine + an oxidized electron acceptor | cytosol | - | (SJ12357) or (SJ06337) | -
L-cysteine:[protein cysteine] sulfurtransferase | an [L-cysteine desulfurase]-L-cysteine + L-cysteine => L-alanine + an [L-cysteine desulfurase]-S-sulfanyl-L-cysteine | cytosol | - | (SJ17324) or (SJ04060) or (SJ09474) or (SJ19133) or (SJ03223) or (SJ13485) | -
GTP 3',8'-cyclase | S-adenosyl-L-methionine + GTP + a reduced electron acceptor => (8S)-3',8-cyclo-7,8-dihydroguanosine 5'-triphosphate + L-methionine + 5'-deoxyadenosine + an oxidized electron acceptor + H+ | cytosol | - | (SJ16278) or (SJ17375) | -
cyclic pyranopterin monophosphate synthase | (8S)-3',8-cyclo-7,8-dihydroguanosine 5'-triphosphate => cyclic pyranopterin phosphate + diphosphate | cytosol | - | (SJ16278) or (SJ17375) | -
molybdopterin adenylyltransferase | H+ + molybdopterin + ATP => molybdopterin adenine dinucleotide + diphosphate | cytosol | - | (SJ11751) or (SJ11752) | -
molybdopterin molybdenumtransferase | molybdate + H+ + molybdopterin adenine dinucleotide => AMP + H2O + MoO2-molybdopterin cofactor | cytosol | - | (SJ11751) or (SJ11752) | -

Genes: SJ12357, SJ06337, SJ16278, SJ17375, SJ11751, SJ11752, SJ17324, SJ04060, SJ09474, SJ19133, SJ03223, SJ13485

Subsystem: molybdopterin biosynthesis